Lysosome - Notothenia coriiceps (black rockcod)
KEGG pathway ncc04142
Organism: Notothenia coriiceps (black rockcod) (Eukaryotes > Animals > Fishes > other Teleostei)
The steps and any description are KEGG's general ones. This genome's genes are matched to them by orthology.
Class: Cellular Processes > Transport and catabolism

[Genes]
* lipf (104955055): lysosomal acid lipase/cholesteryl ester hydrolase [K01052; EC 3.1.1.13]
* ppt1 (104962794): palmitoyl-protein thioesterase 1 [K01074; EC 3.1.2.22]
* 104961681: N-acetylglucosamine-1-phosphodiester alpha-N-acetylglucosaminidase [K01125; EC 3.1.4.45]
* galns (104947090): N-acetylgalactosamine-6-sulfatase [K01132; EC 3.1.6.4]
* arsa (104952159): arylsulfatase A [K01134; EC 3.1.6.8]
* arsb (104966860): arylsulfatase B [K01135; EC 3.1.6.12]
* ids (104948380): iduronate 2-sulfatase [K01136; EC 3.1.6.13]
* 104948056: N-acetylglucosamine-6-sulfatase [K01137; EC 3.1.6.14]
* gnsa (104951394): N-acetylglucosamine-6-sulfatase [K01137; EC 3.1.6.14]
* 104941343: deoxyribonuclease II [K01158; EC 3.1.22.1]
* dnase2b (104941344): deoxyribonuclease II [K01158; EC 3.1.22.1]
* dnase2 (104964581): deoxyribonuclease II [K01158; EC 3.1.22.1]
* neu1 (104953782): sialidase-1 [K01186; EC 3.2.1.18]
* gla (104964532): alpha-galactosidase [K01189; EC 3.2.1.22]
* manba (104943201): beta-mannosidase [K01192; EC 3.2.1.25]
* gusb (104964597): beta-glucuronidase [K01195; EC 3.2.1.31]
* hyal3 (104941323): LOW QUALITY PROTEIN: hyaluronidase-3-like [K01197; EC 3.2.1.35]
* hyal1 (104951556): hyaluronidase-1 [K01197; EC 3.2.1.35]
* 104952267: hyaluronidase-1-like [K01197; EC 3.2.1.35]
* hyal6 (104955607): hyaluronidase-like [K01197; EC 3.2.1.35]
* spam1 (104955909): hyaluronidase PH-20 [K01197; EC 3.2.1.35]
* hyal4 (104962279): hyaluronidase-4-like [K01197; EC 3.2.1.35]
* 104962283: hyaluronidase-1-like [K01197; EC 3.2.1.35]
* gba1 (104958846): glucosylceramidase [K01201; EC 3.2.1.45]
* galcb (104943827): galactosylceramidase [K01202; EC 3.2.1.46]
* naga (104944830): alpha-N-acetylgalactosaminidase-like [K01204; EC 3.2.1.49]
* 104959892: alpha-N-acetylgalactosaminidase-like isoform X1 [K01204; EC 3.2.1.49]
* naglu (104963248): alpha-N-acetylglucosaminidase [K01205; EC 3.2.1.50]
* 104943946: tissue alpha-L-fucosidase-like [K01206; EC 3.2.1.51]
* idua (104955545): L-iduronidase [K01217; EC 3.2.1.76]
* tpp1 (104960361): tripeptidyl-peptidase 1 [K01279; EC 3.4.14.9]
* 104947341: cathepsin B-like [K01363; EC 3.4.22.1]
* ctsba (104966683): cathepsin B-like [K01363; EC 3.4.22.1]
* ctsla (104955950): cathepsin L1 [K01365; EC 3.4.22.15]
* cts12 (104962698): cathepsin L1-like [K01365; EC 3.4.22.15]
* 104951771: pro-cathepsin H-like [K01366; EC 3.4.22.16]
* ctsh (104964027): pro-cathepsin H-like [K01366; EC 3.4.22.16]
* 104957237: cathepsin S-like [K01368; EC 3.4.22.27]
* 104944927: cathepsin K-like [K01371; EC 3.4.22.38]
* 104955931: cathepsin K-like [K01371; EC 3.4.22.38]
* ctsf (104942321): cathepsin W [K01373; EC 3.4.22.41]
* ctso (104944574): LOW QUALITY PROTEIN: cathepsin O [K01374; EC 3.4.22.42]
* ctsd (104966021): cathepsin D [K01379; EC 3.4.23.5]
* napsa (104967883): cathepsin D-like [K01379; EC 3.4.23.5]
* 104947164: cathepsin E-like [K01382; EC 3.4.23.34]
* aga (104966467): N4-(beta-N-acetylglucosaminyl)-L-asparaginase [K01444; EC 3.5.1.26]
* sgsh (104950013): N-sulfoglucosamine sulfohydrolase [K01565; EC 3.10.1.1]
* atp6v1h (104962916): V-type H+-transporting ATPase subunit H [K02144]
* 104940997: V-type H+-transporting ATPase subunit A [K02145; EC 7.1.2.2]
* atp6v1a (104965997): V-type H+-transporting ATPase subunit A [K02145; EC 7.1.2.2]
* 104962940: V-type H+-transporting ATPase subunit d [K02146]
* atp6v0d1 (104963412): V-type H+-transporting ATPase subunit d [K02146]
* 104957894: V-type proton ATPase subunit B [K02147]
* atp6v1c1 (104947029): V-type H+-transporting ATPase subunit C [K02148]
* atp6v1d (104956103): V-type H+-transporting ATPase subunit D [K02149]
* atp6v1e1b (104950100): V-type H+-transporting ATPase subunit E [K02150]
* 104967770: V-type H+-transporting ATPase subunit E [K02150]
* atp6v1f (104953478): V-type H+-transporting ATPase subunit F [K02151]
* atp6v0e1 (104946886): V-type H+-transporting ATPase subunit e [K02153]
* 104967812: V-type H+-transporting ATPase subunit e [K02153]
* atp6v0a2a (104942922): V-type proton ATPase 116 kDa subunit a isoform 2-like [K02154]
* tcirg1 (104945931): V-type proton ATPase 116 kDa subunit a isoform 3 isoform X1 [K02154]
* atp6v0a1 (104946399): V-type proton ATPase 116 kDa subunit a isoform 1 [K02154]
* atp6v0a2 (104950174): V-type proton ATPase 116 kDa subunit a isoform 2 [K02154]
* 104965709: V-type proton ATPase 116 kDa subunit a isoform 1-like [K02154]
* atp6v0cb (104958644): V-type proton ATPase 16 kDa proteolipid subunit [K02155]
* atp6v0b (104944992): V-type H+-transporting ATPase 21kDa proteolipid subunit [K03661]
* atp6ap1a (104959979): V-type H+-transporting ATPase S1 subunit [K03662]
* 104963796: V-type H+-transporting ATPase S1 subunit [K03662]
* lamtor3 (104955494): ragulator complex protein LAMTOR3 [K04370]
* 104958072: clathrin light chain A-like isoform X1 [K04644]
* cltb (104959737): clathrin light chain B isoform X1 [K04645]
* 104949478: clathrin heavy chain 1 [K04646]
* cltcl1 (104956709): clathrin heavy chain 2 [K04646]
* mcoln1a (104944678): mucolipin 1 [K04992]
* mcoln2 (104962631): mucolipin 2 [K04993]
* 104946462: mucolipin-3-like [K04994]
* tlr3 (104952983): toll-like receptor 3 [K05401]
* tlr9 (104946407): toll-like receptor 7 [K05404]
* tlr7 (104947493): toll-like receptor 7 [K05404]
* abca5 (104950657): ATP-binding cassette, subfamily A (ABC1), member 5 [K05648]
* pla2g15 (104948923): lysophospholipase III [K06129; EC 3.1.1.5]
* 104959596: macrosialin-like [K06501]
* lamp2 (104941333): lysosome-associated membrane glycoprotein 2 isoform X1 [K06528]
* lamp1b (104951941): lysosome-associated membrane glycoprotein 1-like [K06528]
* lamp1a (104958735): lysosome-associated membrane glycoprotein 1 [K06528]
* cd164 (104963856): CD164 antigen [K06546]
* lamp3 (104960972): lysosome-associated membrane glycoprotein 3-like [K06562]
* 104956725: serine\/threonine-protein kinase mTOR-like [K07203; EC 2.7.11.1]
* 104945729: ras-related protein Rab-7a-like [K07897; EC 3.6.5.2]
* rab7a (104952574): ras-related protein Rab-7a [K07897; EC 3.6.5.2]
* 104948944: ADP-ribosylation factor-like protein 8B-A [K07955]
* 104959414: ADP-ribosylation factor-like protein 8B-A [K07955]
* slc2a6 (104965868): MFS transporter, SP family, solute carrier family 2 (facilitated glucose transporter), member 6 [K08144]
* gnptab (104950103): UDP-N-acetylglucosamine-lysosomal-enzyme [K08239; EC 2.7.8.17]
* mlst8 (104963322): target of rapamycin complex subunit LST8 [K08266]
* bloc1s4 (104957089): biogenesis of lysosome-related organelles complex 1 subunit 4-like [K08366]
* stx17 (104955618): syntaxin-17 [K08491]
* snap29 (104956680): synaptosomal-associated protein 29 [K08509]
* 104960872: vesicle-associated membrane protein 8-like isoform X1 [K08512]
* vamp7 (104965766): vesicle-associated membrane protein 7 [K08515]
* 104948760: cathepsin Z-like [K08568; EC 3.4.18.1]
* ctsz (104954748): cathepsin Z [K08568; EC 3.4.18.1]
* tfe3b (104945760): transcription factor E3 [K09105]
* 104954457: microphthalmia-associated transcription factor-like isoform X1 [K09455]
* mitfa (104966973): microphthalmia-associated transcription factor-like [K09455]
* gnptg (104946338): N-acetylglucosamine-1-phosphotransferase subunit gamma [K10087]
* m6pr (104960402): cation-dependent mannose-6-phosphate receptor [K10089]
* 104947494: toll-like receptor 8 [K10170]
* hgsnat (104951383): heparan-alpha-glucosaminide N-acetyltransferase [K10532; EC 2.3.1.78]
* 104952735: heparan-alpha-glucosaminide N-acetyltransferase [K10532; EC 2.3.1.78]
* telo2 (104946357): telomere length regulation protein [K11137]
* 104952710: AP-2 complex subunit alpha-1-like [K11824]
* ap2a1 (104965011): AP-2 complex subunit alpha-2-like isoform X1 [K11824]
* 104952471: AP-2 complex subunit beta-like [K11825]
* ap2m1 (104944507): AP-2 complex subunit mu isoform X1 [K11826]
* ap2s1 (104945592): AP-2 complex subunit sigma [K11827]
* 104967224: ectonucleoside triphosphate diphosphohydrolase 4 [K12305; EC 3.6.1.6]
* mfsd8l1 (104961919): MFS transporter, DHA1 family, ceroid-lipofuscinosis neuronal protein 7 [K12307]
* 104941429: beta-galactosidase-like [K12309; EC 3.2.1.23]
* ctbs (104941353): di-N-acetylchitobiase [K12310; EC 3.2.1.-]
* 104967141: di-N-acetylchitobiase [K12310; EC 3.2.1.-]
* gaa2 (104949822): lysosomal alpha-glucosidase-like [K12316; EC 3.2.1.20]
* gaa (104964793): lysosomal alpha-glucosidase [K12316; EC 3.2.1.20]
* asah1b (104967119): acid ceramidase [K12348; EC 3.5.1.23]
* smpd1 (104952263): sphingomyelin phosphodiesterase [K12350; EC 3.1.4.12]
* cln8 (104954368): protein CLN8 [K12360]
* hexb (104957409): beta-hexosaminidase subunit beta isoform X1 [K12373; EC 3.2.1.52]
* hexa (104966701): beta-hexosaminidase subunit alpha [K12373; EC 3.2.1.52]
* arsg (104947202): arylsulfatase G [K12381; EC 3.1.6.-]
* sftpb (104941593): pulmonary surfactant-associated protein B [K12382]
* psap (104957284): proactivator polypeptide-like isoform X1 [K12382]
* npc1 (104942436): Niemann-Pick C1 protein [K12385]
* ctns (104958941): cystinosin [K12386]
* laptm4b (104942350): lysosomal-associated transmembrane protein [K12387]
* laptm4a (104947259): lysosomal-associated transmembrane protein [K12387]
* cln5 (104958625): ceroid-lipofuscinosis neuronal protein 5 [K12390]
* ap1g1 (104960064): AP-1 complex subunit gamma-1 isoform X1 [K12391]
* ap1m2 (104943329): AP-1 complex subunit mu-2 [K12393]
* ap1s1 (104941434): AP-1 complex subunit sigma-1A [K12394]
* 104946626: AP-1 complex subunit sigma-2-like [K12394]
* ap1s3b (104966176): AP-1 complex subunit sigma-2-like isoform X1 [K12394]
* 104950978: AP-3 complex subunit beta-2-like [K12397]
* ap3b1a (104966876): AP-3 complex subunit beta-1-like [K12397]
* ap3m2 (104950765): AP-3 complex subunit mu-2 [K12398]
* 104961345: AP-3 complex subunit mu-1-like [K12398]
* 104943099: AP-3 complex subunit sigma-2 [K12399]
* ap3s1 (104951606): AP-3 complex subunit sigma-1 isoform X1 [K12399]
* ap4e1 (104960113): AP-4 complex subunit epsilon-1 [K12400]
* gga1 (104941208): ADP-ribosylation factor-binding protein GGA1 [K12404]
* gga3b (104946066): ADP-ribosylation factor-binding protein GGA3 isoform X1 [K12404]
* 104947447: ADP-ribosylation factor-binding protein GGA1-like [K12404]
* 104947995: ADP-ribosylation factor-binding protein GGA3-like [K12404]
* 104945215: lysosomal protective protein-like [K13289; EC 3.4.16.5]
* npc2 (104960909): Niemann-Pick C2 protein [K13443]
* sumf1 (104954965): formylglycine-generating enzyme [K13444; EC 1.8.3.7]
* acp5b (104965817): tartrate-resistant acid phosphatase type 5 [K14379; EC 3.1.3.2]
* acp5a (104967896): tartrate-resistant acid phosphatase type 5 [K14379; EC 3.1.3.2]
* acp2 (104961607): lysosomal acid phosphatase [K14410; EC 3.1.3.2]
* slc15a4 (104950391): solute carrier family 15 (peptide/histidine transporter), member 3/4 [K14638]
* slc29a1 (104944528): solute carrier family 29 (equilibrative nucleoside transporter), member 1/2/3 [K15014]
* slc29a3 (104957285): solute carrier family 29 (equilibrative nucleoside transporter), member 1/2/3 [K15014]
* slc29a3 (104957286): solute carrier family 29 (equilibrative nucleoside transporter), member 1/2/3 [K15014]
* tfeb (104942992): transcription factor EB isoform X1 [K15590]
* akt1s1 (104954396): proline-rich AKT1 substrate 1 [K16184]
* rraga (104945801): Ras-related GTP-binding protein A/B [K16185]
* rragca (104941898): ras-related GTP-binding protein C [K16186]
* 104944252: Ras-related GTP-binding protein C/D [K16186]
* 104962781: Ras-related GTP-binding protein C/D [K16186]
* 104962795: Ras-related GTP-binding protein C/D [K16186]
* lamtor5 (104964422): ragulator complex protein LAMTOR5 [K16344]
* bloc1s2 (104959558): biogenesis of lysosome-related organelles complex 1 subunit 2 [K16750]
* tpcn1 (104947823): two pore calcium channel protein 1 [K16896]
* vps26a (104944965): vacuolar protein sorting-associated protein 26A [K18466]
* vps26b (104945311): vacuolar protein sorting-associated protein 26B isoform X1 [K18466]
* 104954319: vacuolar protein sorting-associated protein 26B-like [K18466]
* vps29 (104949673): vacuolar protein sorting-associated protein 29 isoform X1 [K18467]
* vps35 (104947162): vacuolar protein sorting-associated protein 35 isoform X1 [K18468]
* ap5b1 (104941822): AP-5 complex subunit beta-1 [K19022]
* 104951075: lipopolysaccharide-induced tumor necrosis factor-alpha factor [K19363]
* 104952305: vacuolar protein sorting-associated protein 13A-like [K19525]
* vps13a (104952333): vacuolar protein sorting-associated protein 13A [K19525]
* snapin (104956200): SNARE-associated protein Snapin [K20002]
* 104954693: oxysterol-binding protein-related protein 2-like [K20174]
* 104957659: oxysterol-binding protein-related protein 1-like isoform X1 [K20174]
* osbpl1a (104962695): oxysterol-binding protein-related protein 1-like isoform X1 [K20174]
* vps18 (104948334): vacuolar protein sorting-associated protein 18 homolog [K20181]
* vps33a (104961761): vacuolar protein sorting-associated protein 33A [K20182]
* 104953672: vam6\/Vps39-like protein [K20183]
* vps41 (104954572): vacuolar protein sorting-associated protein 41 homolog [K20184]
* bloc1s1 (104964280): biogenesis of lysosome-related organelles complex 1 subunit 1 [K20185]
* bloc1s3 (104955295): biogenesis of lysosome-related organelles complex 1 subunit 3 [K20186]
* bloc1s5 (104953926): biogenesis of lysosome-related organelles complex 1 subunit 5 [K20187]
* bloc1s6 (104951147): biogenesis of lysosome-related organelles complex 1 subunit 6 [K20188]
* lamtor1 (104968275): ragulator complex protein LAMTOR1 [K20397]
* lamtor2 (104952371): ragulator complex protein LAMTOR2 [K20398]
* 104945761: DEP domain-containing mTOR-interacting protein-like [K20402]
* deptor (104953461): DEP domain-containing mTOR-interacting protein-like [K20402]
* 104966992: TELO2-interacting protein 1 [K20403]
* 104952638: oxysterol-binding protein 1-like [K20456]
* 104967107: oxysterol-binding protein 1-like isoform X1 [K20456]
* 104941123: oxysterol-binding protein-related protein 3-like isoform X1 [K20463]
* osbpl7 (104945477): oxysterol-binding protein-related protein 7 [K20463]
* osbpl6 (104965525): oxysterol-binding protein-related protein 6 isoform X1 [K20463]
* osbpl3b (104967602): oxysterol-binding protein-related protein 3-like isoform X1 [K20463]
* osbpl5 (104951242): oxysterol-binding protein-related protein 5-like isoform X1 [K20464]
* kxd1 (104940839): kxDL motif-containing protein 1 [K20818]
* borcs5 (104944936): loss of heterozygosity 12 chromosomal region 1 protein [K20819]
* borcs8 (104950595): protein MEF2BNB isoform X1 [K20822]
* slc11a2 (104954751): natural resistance-associated macrophage protein 2 [K21398]
* fig4a (104946989): phosphatidylinositol 3,5-bisphosphate 5-phosphatase [K22913; EC 3.1.3.-]
* plekhm1 (104957046): pleckstrin homology domain-containing family M member 1 [K23282]
* ostm1 (104966132): osteopetrosis-associated transmembrane protein 1 [K23863]
* dmxl1 (104945765): dmX-like protein 1 [K24155]
* dmxl2 (104962730): dmX-like protein 2 [K24155]
* 104946052: WD repeat-containing protein 7-like [K24738]
* tmem175 (104965062): TMEM175 potassium channel family protein [K24915]
* ncoa7b (104947346): nuclear receptor coactivator 7-like isoform X1 [K25442]
* 104962196: oxidation resistance protein 1-like [K25442]
* gpr155a (104965547): lysosomal cholesterol signaling protein [K28455]
* lamp5 (104949785): lysosome-associated membrane glycoprotein 5 [K28774]
